L-proline degradation into L-glutamate in Engelhardtia mirabilis

Class: Amino-acid degradation. Proteins placed by automatic annotation (unreviewed entries).

Sub-pathway: L-glutamate from L-proline
Step 1 of 2: proline dehydrogenase (EC 1.5.5.2). Genes: fadM (Pla133_38710, A0A518BP69)
  L-proline + a quinone = (S)-1-pyrroline-5-carboxylate + a quinol + H(+) [RHEA:23784]
Step 2 of 2: L-glutamate gamma-semialdehyde dehydrogenase (EC 1.2.1.88). Genes: rocA (Pla133_30830, A0A518BLY7)
  L-glutamate 5-semialdehyde + NAD(+) + H2O = L-glutamate + NADH + 2 H(+) [RHEA:30235]
